Organism: Lonicera japonica
Source: MapMan bin assignment (PLAZA 5.0)

Hydroxyproline-rich glycoprotein activities (60):
Lj7A640T28, Lj6A605T81, Lj1P889T54, Lj1A49T59, Lj7P711T18, Lj4P775T23, Lj6C602T8, Lj2P111T32, Lj4A783T82, Lj2P1199T22, Lj6C602T7, Lj3A732G71, Lj3A187T28, Lj1A49T58, Lj1C709T3, Lj3A732G72, Lj2P716T7, Lj9A366G76, Lj8A178T75, Lj5P241T33, Lj1A937T96, Lj2C37T11, Lju41A46T85, Lj5A118T77, Lj3P180T17,
Lj8A136T89, Lju7163C0T1, Lj6C605T5, Lj3P732T41, Lju124C23T8, Lj2A1030T59, Lj3C913T7, Lj8P132T44, Lj7A726G24, Lj9P619T29, Lj9C572G12, Lj2A323T71, Lj1P154T18, Lj1A797T64, Lj1P713T35, Lj2C37G5, Lj2A1062T47, Lj3C837G9, Lj1P459T0, Lju1163C0T14, Lj8P120T45, Lj1P274T22, Lj4P158T47, Lj9A457T109, Lj9A320T31,
Lj6A725T106, Lj1A1168G72, Lj8C8T8, Lj6P610T26, Lj7P646T19, Lj3A181T53, Lj3P187T15, Lj1C709T2, Lj1P787T32, Lj9P364T38

Expansin activities (33):
Lj1A1138G47 Lj1A151T35 Lj1A726T39 Lj1A845T43 Lj1A966T38 Lj1C939T7 Lj2A1063G79 Lj2A1101T53 Lj2A202T58 Lj2A247T89 Lj2A60T52 Lj2C228T13 Lj2C229T8 Lj2C94T1 Lj2P117T22 Lj3A967T72 Lj3P1031T20 Lj3P1035T39 Lj4A800G37 Lj4C111T17 Lj4C18G8 Lj4C252T9 Lj5A170T105 Lj5A173T69 Lj5C110T5
Lj5C679T10 Lj6A786T65 Lj8A55T85 Lj8C276T11 Lj8C289G1 Lj9A403T62 Lj9A465T67 Lju41C10T6

MapMan bin: Cell wall organisation > cell wall proteins
Identifier: 21.4
Parent bin: Cell wall organisation
Child terms with annotated genes: Cell wall organisation > cell wall proteins > hydroxyproline-rich glycoprotein activities (60); Cell wall organisation > cell wall proteins > expansin activities (33)
